A KEGG organism pathway
Organism: Methanogenium organophilum (Prokaryotes > Archaea > Methanobacteriota > Methanogenium)
Genes are placed on KEGG's reference pathway by orthology. The organism may not use every step.

## Reaction sequence 1
(1) D-Fructose 6-phosphate <=> D-Mannose 6-phosphate. D-Mannose 6-phosphate <=> D-Fructose 6-phosphate (R00772, EC 5.3.1.8). Catalysed by mannose-1-phosphate guanylyltransferase / mannose-6-phosphate isomerase: OU421_10430.
(2) D-Mannose 6-phosphate <=> D-Mannose 1-phosphate (R01818, EC 5.4.2.8). Catalysed by phosphomannomutase / phosphoglucomutase: glmM (OU421_09645).
(3) D-Mannose 1-phosphate => GDP-mannose. GTP + D-Mannose 1-phosphate <=> Diphosphate + GDP-mannose (R00885, EC 2.7.7.13). Catalysed by mannose-1-phosphate guanylyltransferase: OU421_09905; mannose-1-phosphate guanylyltransferase / mannose-6-phosphate isomerase: OU421_10430.

## Further reactions
  D-Fructose 1,6-bisphosphate => D-Fructose 6-phosphate. D-Fructose 1,6-bisphosphate + H2O <=> D-Fructose 6-phosphate + Orthophosphate (R00762, EC 3.1.3.11). Catalysed by fructose-1,6-bisphosphatase I: OU421_01230.
  D-Fructose 1,6-bisphosphate <=> D-Glyceraldehyde 3-phosphate. D-Fructose 1,6-bisphosphate <=> Glycerone phosphate + D-Glyceraldehyde 3-phosphate (R01068, EC 4.1.2.13). Catalysed by fructose-bisphosphate aldolase / 6-deoxy-5-ketofructose 1-phosphate synthase: OU421_10940; fructose-bisphosphate aldolase / 2-amino-3,7-dideoxy-D-threo-hept-6-ulosonate synthase: OU421_03445, OU421_03450.
  D-Glyceraldehyde 3-phosphate <=> Glycerone phosphate (R01015, EC 5.3.1.1). Catalysed by triosephosphate isomerase (TIM): tpiA (OU421_11440).
  D-Fructose 1-phosphate <=> Glycerone phosphate + D-Glyceraldehyde (R02568, EC 4.1.2.13). Catalysed by fructose-bisphosphate aldolase / 6-deoxy-5-ketofructose 1-phosphate synthase: OU421_10940; fructose-bisphosphate aldolase / 2-amino-3,7-dideoxy-D-threo-hept-6-ulosonate synthase: OU421_03445, OU421_03450.
  L-Fuculose 1-phosphate => (S)-Lactaldehyde + Glycerone phosphate. L-Fuculose 1-phosphate <=> Glycerone phosphate + (S)-Lactaldehyde (R02262, EC 4.1.2.17). Catalysed by L-fuculose-phosphate aldolase: OU421_01260.

Name of this pathway: Fructose and mannose metabolism - Methanogenium organophilum
KEGG pathway mou00051
Class: Metabolism > Carbohydrate metabolism

## Modules complete in this genome
  GDP-Man biosynthesis, Fru-6P => GDP-Man (M01000)
